Cilium Assembly

Organism: Plasmodium falciparum
Source: Reactome R-PFA-5617833; GO: cilium assembly (GO:0060271)

Inferred computationally, by protein orthology, from the curated human pathway; names of forms and residue numbers follow that pathway's proteins.

Evidence (PubMed): 21427764, 20145001, 17955020, 19575670, 20399632, 23351793, 25040720, 22118932, 24296415, 23945166, 22389062, 20395968, 22653444

Parent pathway: Organelle biogenesis and maintenance
Contains the pathways:
- Assembly of the 9+0 primary cilium

Members (sub-pathways included) (5): ARF1, PF3D7_1008000, PF3D7_1316200, PF3D7_1442900, PF3D7_1472200